Organism: Ulvibacterium marinum. Proteins placed by automatic annotation (unreviewed entries).

Member: beta-ketoacyl-[acyl-carrier-protein] synthase III (EC 2.3.1.180). Genes: fabH (D7Z94_23200, A0A3B0C2W3), fabH (D7Z94_03645, A0A3B0CDX5)
  malonyl-[ACP] + acetyl-CoA + H(+) = 3-oxobutanoyl-[ACP] + CO2 + CoA [RHEA:12080]
Member: 3-oxoacyl-[acyl-carrier-protein] reductase (EC 1.1.1.100). Genes: fabG (D7Z94_08570, A0A3B0CDK1)
  a (3R)-hydroxyacyl-[ACP] + NADP(+) = a 3-oxoacyl-[ACP] + NADPH + H(+) [RHEA:17397]
Member: beta-ketoacyl-[acyl-carrier-protein] synthase I (EC 2.3.1.41); beta-ketoacyl-[acyl-carrier-protein] synthase II (EC 2.3.1.179). Genes: fabF (D7Z94_03870, A0A3B0CFR9)
  a fatty acyl-[ACP] + malonyl-[ACP] + H(+) = a 3-oxoacyl-[ACP] + holo-[ACP] + CO2 [RHEA:22836]
  (9Z)-hexadecenoyl-[ACP] + malonyl-[ACP] + H(+) = 3-oxo-(11Z)-octadecenoyl-[ACP] + holo-[ACP] + CO2 [RHEA:55040]
Other members. Genes: acpP (D7Z94_09800, A0A3B0CB02), acpP (D7Z94_03865, A0A3B0CE04), acpP (D7Z94_00605, A0A3B0CEP6), accB (D7Z94_03650, A0A3B0CFN7)

Pathway: fatty acid biosynthesis (lipid metabolism) in Ulvibacterium marinum.
